L-histidine degradation into L-glutamate in Streptomyces bungoensis

Class: Amino-acid degradation. Proteins placed by automatic annotation (unreviewed entries).

Sub-pathway: N-formimidoyl-L-glutamate from L-histidine
Step 1 of 3: histidine ammonia-lyase (EC 4.3.1.3). Genes: hutH (AQJ66_12770, A0A101T4R9)
  L-histidine = trans-urocanate + NH4(+) [RHEA:21232]
Step 2 of 3: urocanate hydratase (EC 4.2.1.49). Genes: hutU (AQJ66_09980, A0A101T909)
  4-imidazolone-5-propanoate = trans-urocanate + H2O [RHEA:13101]
Step 3 of 3: imidazolonepropionase (EC 3.5.2.7). Genes: hutI (AQJ66_09995, A0A124I4U9)
  4-imidazolone-5-propanoate + H2O = N-formimidoyl-L-glutamate [RHEA:23660]
